Cytoskeleton organisation > microfilament network > actin-membrane compartment interaction > NET-type actin-membrane nexus protein families > actin-binding protein (NET1)
Acer truncatum, MapMan bin assignment (PLAZA 5.0)

Identifier: 20.2.5.1.1
Parent bin: Cytoskeleton organisation > microfilament network > actin-membrane compartment interaction > NET-type actin-membrane nexus protein families

Genes assigned to this bin (7):
Atru.chr4.2386, Atru.chr4.2409, Atru.chr5.1495, Atru.ctg752_3.20, Atru.ctg752_3.21, Atru.ctg752_3.22, Atru.ctg752_3.24
